# Multi-process regulation > RAM (Regulation of Ace2 and Morphogenesis) signalling > NDR-activator component (MOB1/2)

Organism: Secale cereale
Source: MapMan bin assignment (PLAZA 5.0)

Genes assigned to this bin (5):
- GWHGASIY001681
- GWHGASIY023274
- GWHGASIY023275
- GWHGASIY023521
- GWHGASIY031705

Identifier: 27.12.2
Parent bin: Multi-process regulation > RAM (Regulation of Ace2 and Morphogenesis) signalling
